Ribosome 30S subunit in Phenylobacterium zucineum HLK1

Genome GCF_000017265.1 (Alphaproteobacteria); 21 of 21 orthologous groups present.

- RpsA, Ribosomal protein S1 (COG0539): PHZ_RS01035 (WP_012520752.1, 569 aa)
- RpsB, Ribosomal protein S2 (COG0052): PHZ_RS09795 (WP_012522333.1, 295 aa)
- RpsC, Ribosomal protein S3 (COG0092): PHZ_RS06840 (WP_012521794.1, 253 aa)
- RpsD, Ribosomal protein S4 or related protein (COG0522): PHZ_RS05435 (WP_012521554.1, 205 aa)
- RpsE, Ribosomal protein S5 (COG0098): PHZ_RS06895 (WP_012521805.1, 195 aa)
- RpsF, Ribosomal protein S6 (COG0360): PHZ_RS08520 (WP_041373363.1, 120 aa)
- RpsG, Ribosomal protein S7 (COG0049): PHZ_RS06785 (WP_012521784.1, 157 aa)
- RpsH, Ribosomal protein S8 (COG0096): PHZ_RS06880 (WP_012521802.1, 131 aa)
- RpsI, Ribosomal protein S9 (COG0103): PHZ_RS09120 (WP_012522205.1, 161 aa)
- RpsJ, Ribosomal protein S10 (COG0051): PHZ_RS06805 (WP_012521787.1, 102 aa)
- RpsK, Ribosomal protein S11 (COG0100): PHZ_RS06925 (WP_012521811.1, 129 aa)
- RpsL, Ribosomal protein S12 (COG0048): PHZ_RS06780 (WP_012521783.1, 123 aa)
- RpsM, Ribosomal protein S13 (COG0099): PHZ_RS06920 (WP_041373303.1, 122 aa)
- RpsN, Ribosomal protein S14 (COG0199): PHZ_RS06875 (WP_012521801.1, 101 aa)
- RpsO, Ribosomal protein S15P/S13E (COG0184): PHZ_RS18990 (WP_012523980.1, 89 aa)
- RpsP, Ribosomal protein S16 (COG0228): PHZ_RS00625 (WP_012520678.1, 178 aa)
- RpsQ, Ribosomal protein S17 (COG0186): PHZ_RS06855 (WP_012521797.1, 82 aa)
- RpsR, Ribosomal protein S18 (COG0238): PHZ_RS08515 (WP_012522099.1, 96 aa)
- RpsS, Ribosomal protein S19 (COG0185): PHZ_RS06830 (WP_012521792.1, 92 aa)
- RpsT, Ribosomal protein S20 (COG0268): PHZ_RS18975 (WP_012523977.1, 89 aa)
- RpsU, Ribosomal protein S21 (COG0828): PHZ_RS18190 (WP_041373691.1, 77 aa)
